Organism: Tepiditoga spiralis. Proteins placed by automatic annotation (unreviewed entries).

Sub-pathway: GDP-L-fucose from GDP-alpha-D-mannose
Step 2 of 2: GDP-L-fucose synthase (EC 1.1.1.271). Genes: fcl (OSSY52_03540, A0A7G1G5Y8)
  GDP-beta-L-fucose + NADP(+) = GDP-4-dehydro-alpha-D-rhamnose + NADPH + H(+) [RHEA:18885]

Pathway: GDP-L-fucose biosynthesis via de novo pathway (nucleotide-sugar biosynthesis) in Tepiditoga spiralis.
